Organism: Mus musculus (translated from human by orthology)
Evidence: text mining, prediction, high-throughput screens or automatic expansion of pathway diagrams; not curated as such by hand

Text-mined or predicted regulation:
E2f4 (Transcription factor E2F4) regulates transcription of [this gene product] [ARACNe-GTEx, HTRIdb, PAZAR, DoRothEA confidence D; PMID 17531812, 21247883]
Transcription factors without a cited paper, each regulates transcription of [this gene product]: Cbx2, Glyr1 [ReMap, DoRothEA confidence D]; Ctcf, E2f1, Egr1, Ets1, Gata2, Spi1, Tfap2c, Znf263 [PAZAR, DoRothEA confidence D]; Myc [ENCODE-proximal]; Stat1 [ARACNe-GTEx, PAZAR, DoRothEA confidence D]

Target: Gnl2
Identifier: Q99LH1
Protein name: Nucleolar GTP-binding protein 2